# Purine metabolism - Variibacter gotjawalensis
KEGG pathway vgo00230
Organism: Variibacter gotjawalensis (Prokaryotes > Bacteria > Alphaproteobacteria > Variibacter)
Projected from a reference pathway through KEGG orthologs, so not all of it need apply to this organism.
Class: Metabolism > Nucleotide metabolism

De novo purine biosynthesis, PRPP + glutamine => IMP (module M00048, complete in this genome)
1. 5-Phospho-alpha-D-ribose 1-diphosphate + L-Glutamine => 5-Phosphoribosylamine. 5-Phosphoribosylamine + Diphosphate + L-Glutamate <=> L-Glutamine + 5-Phospho-alpha-D-ribose 1-diphosphate + H2O (R01072, EC 2.4.2.14). Catalysed by amidophosphoribosyltransferase: purF (GJW-30_1_03100).
2. 5-Phosphoribosylamine => 5'-Phosphoribosylglycinamide. ATP + 5-Phosphoribosylamine + Glycine <=> ADP + Orthophosphate + 5'-Phosphoribosylglycinamide (R04144, EC 6.3.4.13). Catalysed by phosphoribosylamine---glycine ligase: purD (GJW-30_1_00370).
3. 5'-Phosphoribosylglycinamide => 5'-Phosphoribosyl-N-formylglycinamide. 10-Formyltetrahydrofolate + 5'-Phosphoribosylglycinamide <=> Tetrahydrofolate + 5'-Phosphoribosyl-N-formylglycinamide (R04325, EC 2.1.2.2). Catalysed by phosphoribosylglycinamide formyltransferase 1: purN (GJW-30_1_03497).
4. 5'-Phosphoribosyl-N-formylglycinamide => 2-(Formamido)-N1-(5'-phosphoribosyl)acetamidine. ATP + 5'-Phosphoribosyl-N-formylglycinamide + L-Glutamine + H2O <=> ADP + Orthophosphate + 2-(Formamido)-N1-(5'-phosphoribosyl)acetamidine + L-Glutamate (R04463, EC 6.3.5.3). Catalysed by phosphoribosylformylglycinamidine synthase subunit PurS: GJW-30_1_02296; phosphoribosylformylglycinamidine synthase subunit PurQ / glutaminase: purQ (GJW-30_1_02297); phosphoribosylformylglycinamidine synthase subunit PurL: purL (GJW-30_1_02298).
5. 2-(Formamido)-N1-(5'-phosphoribosyl)acetamidine => Aminoimidazole ribotide. ATP + 2-(Formamido)-N1-(5'-phosphoribosyl)acetamidine <=> ADP + Orthophosphate + Aminoimidazole ribotide (R04208, EC 6.3.3.1). Catalysed by phosphoribosylformylglycinamidine cyclo-ligase: purM (GJW-30_1_03496).
6. Aminoimidazole ribotide => 5-Carboxyamino-1-(5-phospho-D-ribosyl)imidazole. ATP + Aminoimidazole ribotide + HCO3- <=> ADP + Orthophosphate + 5-Carboxyamino-1-(5-phospho-D-ribosyl)imidazole (R07404, EC 6.3.4.18). Catalysed by 5-(carboxyamino)imidazole ribonucleotide synthase: purK (GJW-30_1_02535).
7. 5-Carboxyamino-1-(5-phospho-D-ribosyl)imidazole <=> 1-(5-Phospho-D-ribosyl)-5-amino-4-imidazolecarboxylate (R07405, EC 5.4.99.18). Catalysed by 5-(carboxyamino)imidazole ribonucleotide mutase: purE (GJW-30_1_02536).
8. 1-(5-Phospho-D-ribosyl)-5-amino-4-imidazolecarboxylate <=> 1-(5'-Phosphoribosyl)-5-amino-4-(N-succinocarboxamide)-imidazole. ATP + 1-(5-Phospho-D-ribosyl)-5-amino-4-imidazolecarboxylate + L-Aspartate <=> ADP + Orthophosphate + 1-(5'-Phosphoribosyl)-5-amino-4-(N-succinocarboxamide)-imidazole (R04591, EC 6.3.2.6). Catalysed by phosphoribosylaminoimidazole-succinocarboxamide synthase: purC (GJW-30_1_02294).
9. 1-(5'-Phosphoribosyl)-5-amino-4-(N-succinocarboxamide)-imidazole <=> 1-(5'-Phosphoribosyl)-5-amino-4-imidazolecarboxamide. 1-(5'-Phosphoribosyl)-5-amino-4-(N-succinocarboxamide)-imidazole <=> Fumarate + 1-(5'-Phosphoribosyl)-5-amino-4-imidazolecarboxamide (R04559, EC 4.3.2.2). Catalysed by adenylosuccinate lyase: purB (GJW-30_1_02306).
10. 1-(5'-Phosphoribosyl)-5-amino-4-imidazolecarboxamide => 1-(5'-Phosphoribosyl)-5-formamido-4-imidazolecarboxamide. 10-Formyltetrahydrofolate + 1-(5'-Phosphoribosyl)-5-amino-4-imidazolecarboxamide <=> Tetrahydrofolate + 1-(5'-Phosphoribosyl)-5-formamido-4-imidazolecarboxamide (R04560, EC 2.1.2.3). Catalysed by phosphoribosylaminoimidazolecarboxamide formyltransferase / IMP cyclohydrolase: purH (GJW-30_1_00650).
11. 1-(5'-Phosphoribosyl)-5-formamido-4-imidazolecarboxamide <=> IMP. IMP + H2O <=> 1-(5'-Phosphoribosyl)-5-formamido-4-imidazolecarboxamide (R01127, EC 3.5.4.10). Catalysed by phosphoribosylaminoimidazolecarboxamide formyltransferase / IMP cyclohydrolase: purH.

Adenine ribonucleotide degradation, AMP => Urate (module M00958, complete in this genome)
1. AMP => IMP. Reaction R00181. No gene is listed for this step.
2. IMP => Inosine. IMP + H2O <=> Inosine + Orthophosphate (R01126, EC 3.1.3.5). Catalysed by 5'/3'-nucleotidase: surE (GJW-30_1_02890); 5'-nucleotidase / UDP-sugar diphosphatase: yfkN_2 (GJW-30_1_02505).
3. From the substrate of step 1: AMP => Adenosine. AMP + H2O <=> Adenosine + Orthophosphate (R00183, EC 3.1.3.5). Catalysed by 5'/3'-nucleotidase: surE; 5'-nucleotidase / UDP-sugar diphosphatase: yfkN_2.
4. Adenosine => Inosine. Adenosine + H2O <=> Inosine + Ammonia (R01560, EC 3.5.4.4). Catalysed by purine-nucleoside/S-methyl-5'-thioadenosine phosphorylase / adenosine deaminase: yfiH (GJW-30_1_01759).
5. Inosine <=> Hypoxanthine. Inosine + Orthophosphate <=> Hypoxanthine + alpha-D-Ribose 1-phosphate (R01863, EC 2.4.2.1). Catalysed by purine-nucleoside/S-methyl-5'-thioadenosine phosphorylase / adenosine deaminase: yfiH.
6. Hypoxanthine => Xanthine. Hypoxanthine + NAD+ + H2O <=> Xanthine + NADH + H+ (R01768, EC 1.17.1.4). Catalysed by xanthine dehydrogenase YagR molybdenum-binding subunit: xdhA (GJW-30_1_01089), hcrA (GJW-30_1_02061); xanthine dehydrogenase YagS FAD-binding subunit: hcrB_1 (GJW-30_1_01088), hcrB_2 (GJW-30_1_02062); xanthine dehydrogenase YagT iron-sulfur-binding subunit: cutS_1 (GJW-30_1_01087), cutS_2 (GJW-30_1_02063).
7. Xanthine => Urate. Xanthine + NAD+ + H2O <=> Urate + NADH + H+ (R02103, EC 1.17.1.4). Catalysed by xanthine dehydrogenase YagR molybdenum-binding subunit: xdhA, hcrA; xanthine dehydrogenase YagS FAD-binding subunit: hcrB_1, hcrB_2; xanthine dehydrogenase YagT iron-sulfur-binding subunit: cutS_1, cutS_2.

Guanine ribonucleotide biosynthesis, IMP => GDP,GTP (module M00050, complete in this genome)
1. IMP => Xanthosine 5'-phosphate. IMP + NAD+ + H2O <=> Xanthosine 5'-phosphate + NADH + H+ (R01130, EC 1.1.1.205). Catalysed by IMP dehydrogenase: guaB (GJW-30_1_03343).
2. Xanthosine 5'-phosphate => GMP. ATP + Xanthosine 5'-phosphate + Ammonia <=> AMP + Diphosphate + GMP (R01230, EC 6.3.5.2). Catalysed by GMP synthase (glutamine-hydrolysing): GJW-30_1_00336, guaA (GJW-30_1_03338). Alternatively: ATP + Xanthosine 5'-phosphate + L-Glutamine + H2O <=> AMP + Diphosphate + GMP + L-Glutamate (R01231, EC 6.3.5.2). Catalysed by GMP synthase (glutamine-hydrolysing): GJW-30_1_00336, guaA.
3. GMP <=> GDP. ATP + GMP <=> ADP + GDP (R00332, EC 2.7.4.8). Catalysed by guanylate kinase: gmk (GJW-30_1_03519).
4. GDP <=> GTP. ATP + GDP <=> ADP + GTP (R00330, EC 2.7.4.6). Catalysed by nucleoside-diphosphate kinase: ndk (GJW-30_1_03501).

Adenine ribonucleotide biosynthesis, IMP => ADP,ATP (module M00049, complete in this genome)
1. IMP => N6-(1,2-Dicarboxyethyl)-AMP. GTP + IMP + L-Aspartate <=> GDP + Orthophosphate + N6-(1,2-Dicarboxyethyl)-AMP (R01135, EC 6.3.4.4). Catalysed by adenylosuccinate synthase: purA (GJW-30_1_04202).
2. N6-(1,2-Dicarboxyethyl)-AMP => AMP. N6-(1,2-Dicarboxyethyl)-AMP <=> Fumarate + AMP (R01083, EC 4.3.2.2). Catalysed by adenylosuccinate lyase: purB.
3. AMP <=> ADP. ATP + AMP <=> 2 ADP (R00127, EC 2.7.4.3). Catalysed by adenylate kinase: adk (GJW-30_1_03582).
4. ADP <=> ATP. ATP + NDP <=> ADP + Nucleoside triphosphate (R00331, EC 2.7.4.6). Catalysed by nucleoside-diphosphate kinase: ndk.

Deoxyribonucleotide biosynthesis, ADP/GDP/CDP/UDP => dATP/dGTP/dCTP/dUTP (module M00053, complete in this genome)
1. ADP => dADP. dADP + Thioredoxin disulfide + H2O <=> Thioredoxin + ADP (R02017, EC 1.17.4.1). Catalysed by ribonucleoside-diphosphate reductase alpha chain: nrdJ (GJW-30_1_03443), nrdA (GJW-30_1_04380); ribonucleoside-diphosphate reductase beta chain: nrdB (GJW-30_1_04379).
2. dADP <=> dATP. ATP + dADP <=> ADP + dATP (R01137, EC 2.7.4.6). Catalysed by nucleoside-diphosphate kinase: ndk.
3. New starting compound: GDP => dGDP. dGDP + Thioredoxin disulfide + H2O <=> GDP + Thioredoxin (R02019, EC 1.17.4.1). Catalysed by ribonucleoside-diphosphate reductase alpha chain: nrdJ, nrdA; ribonucleoside-diphosphate reductase beta chain: nrdB.
4. dGDP <=> dGTP. ATP + dGDP <=> ADP + dGTP (R01857, EC 2.7.4.6). Catalysed by nucleoside-diphosphate kinase: ndk.
5. New starting compound: CDP => dCDP. dCDP + Thioredoxin disulfide + H2O <=> Thioredoxin + CDP (R02024, EC 1.17.4.1). Catalysed by ribonucleoside-diphosphate reductase alpha chain: nrdJ, nrdA; ribonucleoside-diphosphate reductase beta chain: nrdB.
6. dCDP => dCTP. ATP + dCDP <=> ADP + dCTP (R02326, EC 2.7.4.6). Catalysed by nucleoside-diphosphate kinase: ndk.
7. New starting compound: UDP => dUDP. dUDP + Thioredoxin disulfide + H2O <=> Thioredoxin + UDP (R02018, EC 1.17.4.1). Catalysed by ribonucleoside-diphosphate reductase alpha chain: nrdJ, nrdA; ribonucleoside-diphosphate reductase beta chain: nrdB.
8. dUDP => dUTP. ATP + dUDP <=> ADP + dUTP (R02331, EC 2.7.4.6). Catalysed by nucleoside-diphosphate kinase: ndk.

Guanine ribonucleotide degradation, GMP => Urate (module M00959, partly present)
1. GMP => Guanosine. GMP + H2O <=> Guanosine + Orthophosphate (R01227, EC 3.1.3.5). Catalysed by 5'/3'-nucleotidase: surE; 5'-nucleotidase / UDP-sugar diphosphatase: yfkN_2.
2. Guanosine <=> Guanine. Guanosine + Orthophosphate <=> Guanine + alpha-D-Ribose 1-phosphate (R02147, EC 2.4.2.1). Catalysed by purine-nucleoside/S-methyl-5'-thioadenosine phosphorylase / adenosine deaminase: yfiH.
3. Guanine => Xanthine. Reaction R01676. No gene is listed for this step.
4. Xanthine => Urate. Reaction R02103 (xdhA, hcrA, hcrB_1, hcrB_2, cutS_1, cutS_2), as in step 7 of module M00958.

Further reactions
* Urate => 5-Hydroxyisourate. Urate + Oxygen + H2O <=> 5-Hydroxyisourate + Hydrogen peroxide (R02106, EC 1.7.3.3). Catalysed by urate oxidase: uox (GJW-30_1_02473).
* Urate => 5-Hydroxyisourate. Urate + NADH + H+ + Oxygen <=> 5-Hydroxyisourate + NAD+ + H2O (R09514, EC 1.14.13.113). Catalysed by FAD-dependent urate hydroxylase: GJW-30_1_04007.
* 5-Hydroxy-2-oxo-4-ureido-2,5-dihydro-1H-imidazole-5-carboxylate => (S)-Allantoin. 5-Hydroxy-2-oxo-4-ureido-2,5-dihydro-1H-imidazole-5-carboxylate <=> (S)-Allantoin + CO2 (R06604, EC 4.1.1.97). Catalysed by 2-oxo-4-hydroxy-4-carboxy-5-ureidoimidazoline decarboxylase: pucL (GJW-30_1_02474).
* D-Ribose 5-phosphate => 5-Phospho-alpha-D-ribose 1-diphosphate. ATP + D-Ribose 5-phosphate <=> AMP + 5-Phospho-alpha-D-ribose 1-diphosphate (R01049, EC 2.7.6.1). Catalysed by ribose-phosphate pyrophosphokinase: prs (GJW-30_1_01760).
* 1-(5'-Phosphoribosyl)-5-amino-4-imidazolecarboxamide <=> 5-Amino-4-imidazolecarboxyamide. 1-(5'-Phosphoribosyl)-5-amino-4-imidazolecarboxamide + Diphosphate <=> 5-Amino-4-imidazolecarboxyamide + 5-Phospho-alpha-D-ribose 1-diphosphate (R04378, EC 2.4.2.7). Catalysed by adenine phosphoribosyltransferase: apt (GJW-30_1_01746).
* dAMP <=> dADP. ATP + dAMP <=> ADP + dADP (R01547, EC 2.7.4.3). Catalysed by adenylate kinase: adk.
* dAMP <=> Deoxyadenosine. dAMP + H2O <=> Deoxyadenosine + Orthophosphate (R02088, EC 3.1.3.5, 3.1.3.89). Catalysed by 5'/3'-nucleotidase: surE; 5'-nucleotidase: GJW-30_1_01539; 5'-nucleotidase / UDP-sugar diphosphatase: yfkN_2.
* AMP <=> Adenine. AMP + Diphosphate <=> Adenine + 5-Phospho-alpha-D-ribose 1-diphosphate (R00190, EC 2.4.2.7). Catalysed by adenine phosphoribosyltransferase: apt.
* Adenosine <=> Adenine. Adenosine + Orthophosphate <=> Adenine + alpha-D-Ribose 1-phosphate (R01561, EC 2.4.2.1). Catalysed by purine-nucleoside/S-methyl-5'-thioadenosine phosphorylase / adenosine deaminase: yfiH.
* Xanthine => Xanthosine 5'-phosphate. Xanthosine 5'-phosphate + Diphosphate <=> Xanthine + 5-Phospho-alpha-D-ribose 1-diphosphate (R02142, EC 2.4.2.22). Catalysed by xanthine phosphoribosyltransferase: gpt (GJW-30_1_02667).
* Xanthosine 5'-phosphate => Xanthosine. Xanthosine 5'-phosphate + H2O <=> Xanthosine + Orthophosphate (R02719, EC 3.1.3.5). Catalysed by 5'/3'-nucleotidase: surE; 5'-nucleotidase / UDP-sugar diphosphatase: yfkN_2.
* (S)-Allantoin <=> (R)(-)-Allantoin (R03925, EC 5.1.99.3). Catalysed by allantoin racemase: GJW-30_1_01691.
* Urea => HCO3- + Ammonia. Urea + 2 H2O <=> HCO3- + 2 Ammonia (R13420, EC 3.5.1.5). Catalysed by urease subunit alpha: ureC1 (GJW-30_1_01362); urease subunit beta: ureB1 (GJW-30_1_01361); urease subunit gamma: ureA (GJW-30_1_01359).
* Carbamoyl phosphate => HCO3- + Ammonia. ATP + Ammonia + HCO3- <=> ADP + Carbamoyl phosphate + H2O (R00150, EC 2.7.2.2). Catalysed by carbamate kinase: arcC2 (GJW-30_1_01532).
* Oxamate => Oxalate + Ammonia. Oxamate + H2O <=> Oxalate + Ammonia (R11617, EC 3.5.1.126). Catalysed by oxamate amidohydrolase: ywrD_2 (GJW-30_1_02477).
* (S)-Ureidoglycine => Glycine + Oxalureate. (S)-Ureidoglycine + Glyoxylate <=> Glycine + Oxalureate (R10908, EC 2.6.1.112). Catalysed by (S)-ureidoglycine---glyoxylate transaminase: pucG (GJW-30_1_00038).
* ATP => AMP. ATP + H2O <=> AMP + Diphosphate (R00087, EC 3.6.1.9). Catalysed by nucleoside triphosphate diphosphatase: mazG (GJW-30_1_03001).
* ATP => 3',5'-Cyclic AMP. ATP <=> 3',5'-Cyclic AMP + Diphosphate (R00089, EC 4.6.1.1). Catalysed by adenylate cyclase: cya_5 (GJW-30_1_02390).
* Guanine => GMP. GMP + Diphosphate <=> Guanine + 5-Phospho-alpha-D-ribose 1-diphosphate (R01229, EC 2.4.2.22). Catalysed by xanthine phosphoribosyltransferase: gpt.
* dGTP => dGMP. dGTP + H2O <=> dGMP + Diphosphate (R01855, EC 3.6.1.-). Catalysed by XTP/dITP diphosphohydrolase: rdgB (GJW-30_1_04333).
* dGMP <=> Deoxyguanosine. dGMP + H2O <=> Deoxyguanosine + Orthophosphate (R01968, EC 3.1.3.5, 3.1.3.89). Catalysed by 5'/3'-nucleotidase: surE; 5'-nucleotidase: GJW-30_1_01539; 5'-nucleotidase / UDP-sugar diphosphatase: yfkN_2.
* dGMP <=> dGDP. ATP + dGMP <=> ADP + dGDP (R02090, EC 2.7.4.8). Catalysed by guanylate kinase: gmk.
* N6-Succino-2-amino-2'-deoxyadenylate => dZMP. N6-Succino-2-amino-2'-deoxyadenylate <=> dZMP + Fumarate (R12851, EC 4.3.2.2). Catalysed by adenylosuccinate lyase: purB.
* dZMP => dZDP. dZMP + ATP <=> dZDP + ADP (R12852, EC 2.7.4.8). Catalysed by guanylate kinase: gmk.
* dZDP => dZTP. dZDP + ATP <=> dZTP + ADP (R12853, EC 2.7.4.6). Catalysed by nucleoside-diphosphate kinase: ndk.
* dGTP => Deoxyguanosine. dGTP + H2O <=> Deoxyguanosine + Triphosphate (R01856, EC 3.1.5.1). Catalysed by dGTPase: dgt (GJW-30_1_02879).
* GTP => GMP. GTP + H2O <=> GMP + Diphosphate (R00426, EC 3.6.1.9). Catalysed by nucleoside triphosphate diphosphatase: mazG.
* GTP => Guanosine 3'-diphosphate 5'-triphosphate. ATP + GTP <=> AMP + Guanosine 3'-diphosphate 5'-triphosphate (R00429, EC 2.7.6.5). Catalysed by GTP diphosphokinase / guanosine-3',5'-bis(diphosphate) 3'-diphosphatase: rsh (GJW-30_1_03280).
* Guanosine 3'-diphosphate 5'-triphosphate <=> Guanosine 3',5'-bis(diphosphate). Guanosine 3'-diphosphate 5'-triphosphate + H2O <=> Guanosine 3',5'-bis(diphosphate) + Orthophosphate (R03409, EC 3.6.1.11, 3.6.1.40). Catalysed by exopolyphosphatase / guanosine-5'-triphosphate,3'-diphosphate pyrophosphatase: ppx (GJW-30_1_02744), GJW-30_1_03488.
* Guanosine 3',5'-bis(diphosphate) <=> GDP. Guanosine 3',5'-bis(diphosphate) + H2O <=> GDP + Diphosphate (R00336, EC 3.1.7.2). Catalysed by GTP diphosphokinase / guanosine-3',5'-bis(diphosphate) 3'-diphosphatase: rsh.
* GTP => 3',5'-Cyclic GMP. GTP <=> 3',5'-Cyclic GMP + Diphosphate (R00434, EC 4.6.1.1). Catalysed by adenylate cyclase: cya_5.
* IDP <=> ITP. ATP + IDP <=> ADP + ITP (R00722, EC 2.7.4.6). Catalysed by nucleoside-diphosphate kinase: ndk.
* ITP => IMP. ITP + H2O <=> IMP + Diphosphate (R00720, EC 3.6.1.66). Catalysed by XTP/dITP diphosphohydrolase: rdgB; nucleoside triphosphate diphosphatase: mazG.
* alpha-D-Ribose 1-phosphate <=> D-Ribose 5-phosphate (R01057, EC 5.4.2.2). Catalysed by phosphomannomutase / phosphoglucomutase: algC (GJW-30_1_00688).
* XTP => Xanthosine 5'-phosphate. XTP + H2O <=> Xanthosine 5'-phosphate + Diphosphate (R02720, EC 3.6.1.66). Catalysed by XTP/dITP diphosphohydrolase: rdgB.
* dIDP <=> dITP. ATP + dIDP <=> ADP + dITP (R03530, EC 2.7.4.6). Catalysed by nucleoside-diphosphate kinase: ndk.
* dITP => 2'-Deoxyinosine 5'-phosphate. dITP + H2O <=> 2'-Deoxyinosine 5'-phosphate + Diphosphate (R03531, EC 3.6.1.66). Catalysed by XTP/dITP diphosphohydrolase: rdgB.
* 2',3'-Cyclic AMP => 3'-AMP. 2',3'-Cyclic AMP + H2O <=> 3'-AMP (R03537, EC 3.1.4.16). Catalysed by 2',3'-cyclic-nucleotide 2'-phosphodiesterase: GJW-30_1_04236.
* 3'-AMP => Adenosine. 3'-AMP + H2O <=> Adenosine + Orthophosphate (R01562, EC 3.1.3.6). Catalysed by 5'/3'-nucleotidase: surE.
* 2',3'-Cyclic GMP => Guanosine 3'-phosphate. 2',3'-Cyclic GMP + H2O <=> Guanosine 3'-phosphate (R05135, EC 3.1.4.16). Catalysed by 2',3'-cyclic-nucleotide 2'-phosphodiesterase: GJW-30_1_04236.
* Guanosine 3'-phosphate => Guanosine. Guanosine 3'-phosphate + H2O <=> Guanosine + Orthophosphate (R02148, EC 3.1.3.6). Catalysed by 5'/3'-nucleotidase: surE.
* Sulfate => Adenylyl sulfate. ATP + Sulfate <=> Diphosphate + Adenylyl sulfate (R00529, EC 2.7.7.4). Catalysed by sulfate adenylyltransferase subunit 1: cysN (GJW-30_1_00827); sulfate adenylyltransferase subunit 2: cysD (GJW-30_1_00826).

Modules complete in this genome
* De novo purine biosynthesis, PRPP + glutamine => IMP (M00048)
* Adenine ribonucleotide biosynthesis, IMP => ADP,ATP (M00049)
* Guanine ribonucleotide biosynthesis, IMP => GDP,GTP (M00050)
* Deoxyribonucleotide biosynthesis, ADP/GDP/CDP/UDP => dATP/dGTP/dCTP/dUTP (M00053)
* PRPP biosynthesis, ribose-5P => PRPP (M00005)
* Adenine ribonucleotide degradation, AMP => Urate (M00958)
